L-arginine biosynthesis in Weizmannia acidilactici

Class: Amino-acid biosynthesis. Proteins placed by automatic annotation (unreviewed entries).

Sub-pathway: N(2)-acetyl-L-ornithine from L-glutamate
Step 1 of 4: amino-acid N-acetyltransferase (EC 2.3.1.1); glutamate N-acetyltransferase (EC 2.3.1.35). Genes: argJ (BpJC7_02510, A0A5J4JF36)
  L-glutamate + acetyl-CoA = N-acetyl-L-glutamate + CoA + H(+) [RHEA:24292]
  N(2)-acetyl-L-ornithine + L-glutamate = N-acetyl-L-glutamate + L-ornithine [RHEA:15349]
Step 2 of 4: acetylglutamate kinase (EC 2.7.2.8). Genes: argB (BpJC7_02500, A0A5J4JEF6)
  N-acetyl-L-glutamate + ATP = N-acetyl-L-glutamyl 5-phosphate + ADP [RHEA:14629]
Step 3 of 4: N-acetyl-gamma-glutamyl-phosphate reductase (EC 1.2.1.38). Genes: argC (BpJC7_02520, A0A5J4JCH9)
  N-acetyl-L-glutamate 5-semialdehyde + phosphate + NADP(+) = N-acetyl-L-glutamyl 5-phosphate + NADPH + H(+) [RHEA:21588]
Step 4 of 4: acetylornithine transaminase (EC 2.6.1.11). Genes: argD (BpJC7_02490, A0A5J4J1X2)
  N(2)-acetyl-L-ornithine + 2-oxoglutarate = N-acetyl-L-glutamate 5-semialdehyde + L-glutamate [RHEA:18049]

Sub-pathway: carbamoyl phosphate from bicarbonate
Step 1 of 1: carbamoyl-phosphate synthase (glutamine-hydrolyzing) (EC 6.3.5.5). Genes: carA_1 (BpJC7_02480, A0A5J4JEE8), carA_2 (BpJC7_17440, A0A5J4JFM4)
  hydrogencarbonate + L-glutamine + 2 ATP + H2O = carbamoyl phosphate + L-glutamate + 2 ADP + phosphate + 2 H(+) [RHEA:18633]
  L-glutamine + H2O = L-glutamate + NH4(+) [RHEA:15889]
Step 1 of 1: carbamoyl-phosphate synthase (glutamine-hydrolyzing) (EC 6.3.5.5); carbamoyl-phosphate synthase (ammonia) (EC 6.3.4.16). Genes: pyrAB (BpJC7_17430, A0A5J4JIT4), carB1 (BpJC7_02470, A0A5J4JIW8)
  hydrogencarbonate + L-glutamine + 2 ATP + H2O = carbamoyl phosphate + L-glutamate + 2 ADP + phosphate + 2 H(+) [RHEA:18633]
  hydrogencarbonate + NH4(+) + 2 ATP = carbamoyl phosphate + 2 ADP + phosphate + 2 H(+) [RHEA:18029]

Sub-pathway: L-arginine from L-ornithine and carbamoyl phosphate
Step 2 of 3: argininosuccinate synthase (EC 6.3.4.5). Genes: argG (BpJC7_02450, A0A5J4J1J7)
  L-citrulline + L-aspartate + ATP = 2-(N(omega)-L-arginino)succinate + AMP + diphosphate + H(+) [RHEA:10932]
Step 3 of 3: argininosuccinate lyase (EC 4.3.2.1). Genes: argH (BpJC7_02440, A0A5J4JB07)
  2-(N(omega)-L-arginino)succinate = fumarate + L-arginine [RHEA:24020]

Not placed at a step:
Other members. Genes: argR2 (BpJC7_05390, A0A5J4J2P8), argR (BpJC7_10140, A0A5J4JD59)
